Organism: Utricularia gibba
Source: MapMan bin assignment (PLAZA 5.0)

Genes assigned to this bin (1):
- unitig_46.g18794

MapMan bin: Protein homeostasis > proteolysis > serine-type peptidase activities > S8-class protease (subtilisin) families > protease (SBT6.2)
Identifier: 19.4.2.1.7
Parent bin: Protein homeostasis > proteolysis > serine-type peptidase activities > S8-class protease (subtilisin) families
